Pathway: Tryptophan metabolism - Legionella waltersii
KEGG pathway lwa00380
Organism: Legionella waltersii (Prokaryotes > Bacteria > other Gammaproteobacteria > Legionella)
Genes are placed on KEGG's reference pathway by orthology. The organism may not use every step.
Class: Metabolism > Amino acid metabolism

[Reactions]
L-Kynurenine => 3-Hydroxy-L-kynurenine. L-Kynurenine + Oxygen + NADPH + H+ <=> 3-Hydroxy-L-kynurenine + NADP+ + H2O (R01960, EC 1.14.13.9). Catalysed by kynurenine 3-monooxygenase: kmo (SAMEA4504053_1221).
3-Hydroxyanthranilate => Cinnavalininate. 2 3-Hydroxyanthranilate + 4 Oxygen <=> Cinnavalininate + 2 Superoxide + 2 Hydrogen peroxide + 2 H+ (R02670, EC 1.11.1.21). Catalysed by catalase-peroxidase: katG (SAMEA4504053_0568).
(Indol-3-yl)acetamide => Indole-3-acetate. (Indol-3-yl)acetamide + H2O <=> Indole-3-acetate + Ammonia (R03096, EC 3.5.1.4). Catalysed by amidase: gatA_2 (SAMEA4504053_2418), nylA (SAMEA4504053_3380).
2-Oxoadipate => Glutaryl-CoA. 2-Oxoadipate + CoA + NAD+ <=> Glutaryl-CoA + CO2 + NADH + H+ (R01933, EC 1.2.1.-). Catalysed by dihydrolipoyl dehydrogenase: lpdA (SAMEA4504053_1734); 2-oxoglutarate dehydrogenase E2 component (dihydrolipoamide succinyltransferase): sucB (SAMEA4504053_0863).
Glutaryl-CoA => Crotonoyl-CoA. Glutaryl-CoA + Electron-transferring flavoprotein <=> Crotonoyl-CoA + Reduced electron-transferring flavoprotein + CO2 (R02488, EC 1.3.8.6). Catalysed by glutaryl-CoA dehydrogenase: SAMEA4504053_3061.
Crotonoyl-CoA => (S)-3-Hydroxybutanoyl-CoA. (S)-3-Hydroxybutanoyl-CoA <=> Crotonoyl-CoA + H2O (R03026, EC 4.2.1.17). Catalysed by 3-hydroxyacyl-CoA dehydrogenase / enoyl-CoA hydratase / 3-hydroxybutyryl-CoA epimerase: yfcX (SAMEA4504053_1824).
(S)-3-Hydroxybutanoyl-CoA => Acetoacetyl-CoA. (S)-3-Hydroxybutanoyl-CoA + NAD+ <=> Acetoacetyl-CoA + NADH + H+ (R01975, EC 1.1.1.35). Catalysed by 3-hydroxyacyl-CoA dehydrogenase / enoyl-CoA hydratase / 3-hydroxybutyryl-CoA epimerase: yfcX.
Acetoacetyl-CoA => Acetyl-CoA. 2 Acetyl-CoA <=> CoA + Acetoacetyl-CoA (R00238, EC 2.3.1.9). Catalysed by acetyl-CoA C-acetyltransferase: pcaF_2 (SAMEA4504053_1825), paaJ (SAMEA4504053_2017).
